Pathway: Arabinogalactan biosynthesis - Mycobacterium - Streptomyces malaysiensis HNM0141
KEGG pathway ssoi00572
Organism: Streptomyces malaysiensis HNM0141 (Prokaryotes > Bacteria > Actinomycetota > Streptomyces)
The steps and any description are KEGG's general ones. This genome's genes are matched to them by orthology.
Class: Metabolism > Glycan biosynthesis and metabolism

[Reactions]
Decaprenol phosphate + UDP-N-acetyl-D-glucosamine => GlcNAc-pyrophosphoryldecaprenol. UDP-N-acetyl-D-glucosamine + Decaprenol phosphate <=> UMP + GlcNAc-pyrophosphoryldecaprenol (R12075, EC 2.7.8.35). Catalysed by UDP-GlcNAc:undecaprenyl-phosphate/decaprenyl-phosphate GlcNAc-1-phosphate transferase: I1A49_30220.
AGP + Trehalose monomycolate => mAGP. Trehalose monomycolate + AGP <=> alpha,alpha-Trehalose + mAGP (R13278, EC 2.3.1.-). Catalysed by diacylglycerol O-acyltransferase / trehalose O-mycolyltransferase / mycolyltransferase Ag85: I1A49_25815.
